MapMan bin: Protein biosynthesis > ribosome biogenesis > large ribosomal subunit (LSU) > LSU processome > 60S ribosomal subunit cytoplasmic maturation > maturation factor (Sdo1)
Species: Cucumis sativus L.
Database: MapMan bin assignment (PLAZA 5.0)
Identifier: 17.1.2.2.3.5
Parent bin: Protein biosynthesis > ribosome biogenesis > large ribosomal subunit (LSU) > LSU processome > 60S ribosomal subunit cytoplasmic maturation

Genes assigned to this bin (1):
- CsaV3_6G035600
